Organism: Thermoanaerobacter thermohydrosulfuricus WC1. Proteins placed by automatic annotation (unreviewed entries).

Member: fructose-bisphosphatase (EC 3.1.3.11); fructose-bisphosphate aldolase (EC 4.1.2.13). Genes: fbp (TthWC1_1223, M8DGN7)
  beta-D-fructose 1,6-bisphosphate + H2O = beta-D-fructose 6-phosphate + phosphate [RHEA:11064]
  beta-D-fructose 1,6-bisphosphate = D-glyceraldehyde 3-phosphate + dihydroxyacetone phosphate [RHEA:14729]
Member: glucose-6-phosphate isomerase (EC 5.3.1.9). Genes: pgi (TthWC1_1100, M8DRY2)
  alpha-D-glucose 6-phosphate = beta-D-fructose 6-phosphate [RHEA:11816]
Member: triose-phosphate isomerase (EC 5.3.1.1). Genes: tpiA (TthWC1_1986, M8DPN1)
  D-glyceraldehyde 3-phosphate = dihydroxyacetone phosphate [RHEA:18585]
Member: phosphoenolpyruvate carboxykinase (ATP) (EC 4.1.1.49). Genes: pckA (TthWC1_1173, M8CQ65)
  oxaloacetate + ATP = phosphoenolpyruvate + ADP + CO2 [RHEA:18617]
Member: L-serine ammonia-lyase (EC 4.3.1.17). Genes: TthWC1_2335 (M8CUS0)
  L-serine = pyruvate + NH4(+) [RHEA:19169]

Pathway: gluconeogenesis (carbohydrate biosynthesis) in Thermoanaerobacter thermohydrosulfuricus WC1.
